# Non-homologous end-joining - Vigna radiata (mung bean)
KEGG pathway vra03450
Organism: Vigna radiata (mung bean) (Eukaryotes > Plants > Eudicots > Pea family)
The steps and any description are KEGG's general ones. This genome's genes are matched to them by orthology.
Class: Genetic Information Processing > Replication and repair

Nonhomologous end joining (NHEJ) eliminates DNA double-strand breaks (DSBs) by direct ligation. NHEJ involves binding of the KU heterodimer to double-stranded DNA ends, recruitment of DNA-PKcs (MRX complex in yeast), processing of ends, and recruitment of the DNA ligase IV (LIG4)-XRCC4 complex, which brings about ligation. A recent study shows that bacteria accomplish NHEJ using just two proteins (Ku and DNA ligase), whereas eukaryotes require many factors. NHEJ repairs DSBs at all stages of the cell cycle, bringing about the ligation of two DNA DSBs without the need for sequence homology, and so is error-prone.

Genes:
106772277: ATP-dependent DNA helicase 2 subunit KU70 [K10884]
106752830: ATP-dependent DNA helicase 2 subunit KU80 [K10885]
106772788: DNA polymerase lambda isoform X1 [K03512; EC 2.7.7.7, 4.2.99.-]
106762256: DNA ligase 4 isoform X1 [K10777; EC 6.5.1.1]
106771189: DNA repair protein XRCC4 [K10886]
106778297: DNA repair protein RAD50 [K10866; EC 3.6.-.-]
106780307: double-strand break repair protein MRE11 isoform X2 [K10865]
106769664: flap endonuclease 1 [K04799; EC 3.1.-.-]
